Glycerolipid metabolism - Streptomyces griseoviridis
KEGG pathway sgd00561
Organism: Streptomyces griseoviridis (Prokaryotes > Bacteria > Actinomycetota > Streptomyces)
Genes are placed on KEGG's reference pathway by orthology. The organism may not use every step.
Class: Metabolism > Lipid metabolism

Reactions:
* 1-Acyl-sn-glycerol 3-phosphate => Phosphatidate. Phosphatidate + CoA <=> 1-Acyl-sn-glycerol 3-phosphate + Acyl-CoA (R02241, EC 2.3.1.51). Catalysed by 1-acyl-sn-glycerol-3-phosphate acyltransferase: ELQ87_28705, ELQ87_30815, ELQ87_31915, ELQ87_33635.
* 1,2-Diacyl-sn-glycerol => Triacylglycerol. Triacylglycerol + CoA <=> 1,2-Diacyl-sn-glycerol + Acyl-CoA (R02251, EC 2.3.1.20). Catalysed by wax synthase / diacylglycerol O-acyltransferase: ELQ87_04390.
* sn-Glycerol 3-phosphate => Glycerol. sn-Glycerol 3-phosphate + H2O <=> Glycerol + Orthophosphate (R00841, EC 3.1.3.21). Catalysed by glycerol-1-phosphatase: ELQ87_30675.
* Glycerol => sn-Glycerol 3-phosphate. ATP + Glycerol <=> ADP + sn-Glycerol 3-phosphate (R00847, EC 2.7.1.30). Catalysed by glycerol kinase: glpK (ELQ87_31420).
* Digalactosyl-diacylglycerol => 1,2-Diacyl-3-beta-D-galactosyl-sn-glycerol. Digalactosyl-diacylglycerol + H2O <=> 1,2-Diacyl-3-beta-D-galactosyl-sn-glycerol + D-Galactose (R04470, EC 3.2.1.22). Catalysed by alpha-galactosidase: ELQ87_02975; alpha-galactosidase: ELQ87_01100, ELQ87_37940.
* Glycerone => Glycerone phosphate. Phosphoenolpyruvate + Glycerone <=> Pyruvate + Glycerone phosphate (R01012, EC 2.7.1.121). Catalysed by phosphoenolpyruvate---glycerone phosphotransferase subunit DhaK: ELQ87_29100, dhaK (ELQ87_36345); phosphoenolpyruvate---glycerone phosphotransferase subunit DhaL: ELQ87_29105, dhaL (ELQ87_36340); phosphoenolpyruvate---glycerone phosphotransferase subunit DhaM: ELQ87_36335.
* D-Glyceraldehyde <=> D-Glycerate. D-Glyceraldehyde + NAD+ + H2O <=> D-Glycerate + NADH + H+ (R01752, EC 1.2.1.3). Catalysed by aldehyde dehydrogenase (NAD+): ELQ87_14745, ELQ87_17370, ELQ87_27660, ELQ87_31100, ELQ87_36725.
* D-Glycerate => 2-Phospho-D-glycerate. D-Glycerate + ATP <=> 2-Phospho-D-glycerate + ADP (R08572, EC 2.7.1.165). Catalysed by glycerate 2-kinase: ELQ87_06750.
* Glycerol <=> D-Glyceraldehyde. Glycerol + NADP+ <=> D-Glyceraldehyde + NADPH + H+ (R01041, EC 1.1.1.2). Catalysed by alcohol dehydrogenase (NADP+): ELQ87_14590.
